# Nicotinate and nicotinamide metabolism - Methylacidiphilum kamchatkense
KEGG pathway mkc00760
Organism: Methylacidiphilum kamchatkense (Prokaryotes > Bacteria > Verrucomicrobiota > Methylacidiphilum)
Projected from a reference pathway through KEGG orthologs, so not all of it need apply to this organism.
Class: Metabolism > Metabolism of cofactors and vitamins

NAD biosynthesis, aspartate => quinolinate => NAD (module M00115, complete in this genome):
(1) L-Aspartate => Iminoaspartate. L-Aspartate + Oxygen <=> Iminoaspartate + Hydrogen peroxide (R00481, EC 1.4.3.16). Catalysed by L-aspartate oxidase: kam1_956.
(2) Iminoaspartate => Quinolinate. Quinolinate + 2 H2O + Orthophosphate <=> Iminoaspartate + Glycerone phosphate (R04292, EC 2.5.1.72). Catalysed by quinolinate synthase: kam1_5.
(3) Quinolinate => Nicotinate D-ribonucleotide. Nicotinate D-ribonucleotide + Diphosphate + CO2 <=> Quinolinate + 5-Phospho-alpha-D-ribose 1-diphosphate (R03348, EC 2.4.2.19). Catalysed by nicotinate-nucleotide pyrophosphorylase (carboxylating): kam1_2114.
(4) Nicotinate D-ribonucleotide <=> Deamino-NAD+. ATP + Nicotinate D-ribonucleotide <=> Diphosphate + Deamino-NAD+ (R03005, EC 2.7.7.18). Catalysed by nicotinate-nucleotide adenylyltransferase: kam1_1379.
(5) Deamino-NAD+ => NAD+. ATP + Deamino-NAD+ + L-Glutamine + H2O <=> AMP + Diphosphate + NAD+ + L-Glutamate (R00257, EC 6.3.5.1). Catalysed by NAD+ synthase (glutamine-hydrolysing): kam1_1521.

Further reactions:
Succinate semialdehyde => Succinate. Succinate semialdehyde + NAD+ + H2O <=> Succinate + NADH + H+ (R00713, EC 1.2.1.16). Catalysed by succinate-semialdehyde dehydrogenase / glutarate-semialdehyde dehydrogenase: kam1_1757.
Succinate semialdehyde => Succinate. Succinate semialdehyde + NADP+ + H2O <=> Succinate + NADPH + H+ (R00714, EC 1.2.1.16, 1.2.1.79). Catalysed by succinate-semialdehyde dehydrogenase / glutarate-semialdehyde dehydrogenase: kam1_1757.
Nicotinate D-ribonucleotide <=> Nicotinate. Nicotinate D-ribonucleotide + Diphosphate + ADP + Orthophosphate <=> Nicotinate + 5-Phospho-alpha-D-ribose 1-diphosphate + ATP + H2O + H+ (R01724, EC 6.3.4.21). Catalysed by nicotinate phosphoribosyltransferase: kam1_911.
Deamino-NAD+ => Nicotinate D-ribonucleotide. Deamino-NAD+ + H2O <=> AMP + Nicotinate D-ribonucleotide (R03004, EC 3.6.1.9). Catalysed by nucleoside triphosphate diphosphatase: kam1_1599.
NAD+ => Nicotinamide D-ribonucleotide. NAD+ + H2O <=> AMP + Nicotinamide D-ribonucleotide (R00103, EC 3.6.1.9). Catalysed by nucleoside triphosphate diphosphatase: kam1_1599.
Nicotinamide D-ribonucleotide <=> NAD+. ATP + Nicotinamide D-ribonucleotide <=> Diphosphate + NAD+ (R00137, EC 2.7.7.18). Catalysed by nicotinate-nucleotide adenylyltransferase: kam1_1379.
NAD+ => NADP+. ATP + NAD+ <=> ADP + NADP+ (R00104, EC 2.7.1.23). Catalysed by NAD+ kinase: kam1_282.
NAD+ <=> NADP+. NADPH + NAD+ + H+ <=> NADP+ + NADH + H+ (R13176, EC 7.1.1.1). Catalysed by proton-translocating NAD(P)+ transhydrogenase subunit alpha: kam1_1492, pntA (kam1_1494); proton-translocating NAD(P)+ transhydrogenase subunit beta: pntB (kam1_1495).

Modules complete in this genome:
NAD biosynthesis, aspartate => quinolinate => NAD (M00115)
